Organism: Caulobacter vibrioides CB15. Proteins placed by automatic annotation (unreviewed entries).

Sub-pathway: D-ribulose 5-phosphate from D-glucose 6-phosphate (oxidative stage)
Step 1 of 3: glucose-6-phosphate dehydrogenase (NADP(+)) (EC 1.1.1.49); glucose-6-phosphate dehydrogenase [NAD(P)(+)] (EC 1.1.1.363). Genes: zwf (CC_2057, Q9A6N0)
  D-glucose 6-phosphate + NADP(+) = 6-phospho-D-glucono-1,5-lactone + NADPH + H(+) [RHEA:15841]

Pathway: pentose phosphate pathway (carbohydrate degradation) in Caulobacter vibrioides CB15.
